L-tryptophan biosynthesis in Companilactobacillus nodensis DSM 19682 = JCM 14932 = NBRC 107160

Class: Amino-acid biosynthesis. Proteins placed by automatic annotation (unreviewed entries).

Sub-pathway: L-tryptophan from chorismate
Step 2 of 5: anthranilate phosphoribosyltransferase (EC 2.4.2.18). Genes: trpD (FD03_GL001758, A0A0R1K6V7)
  N-(5-phospho-beta-D-ribosyl)anthranilate + diphosphate = 5-phospho-alpha-D-ribose 1-diphosphate + anthranilate [RHEA:11768]
Step 3 of 5: phosphoribosylanthranilate isomerase (EC 5.3.1.24). Genes: trpF (FD03_GL001760, A0A0R1KG08)
  N-(5-phospho-beta-D-ribosyl)anthranilate = 1-(2-carboxyphenylamino)-1-deoxy-D-ribulose 5-phosphate [RHEA:21540]
Step 4 of 5: indole-3-glycerol-phosphate synthase (EC 4.1.1.48). Genes: trpC (FD03_GL001759, A0A0R1K7F7)
  1-(2-carboxyphenylamino)-1-deoxy-D-ribulose 5-phosphate + H(+) = (1S,2R)-1-C-(indol-3-yl)glycerol 3-phosphate + CO2 + H2O [RHEA:23476]
Step 5 of 5: tryptophan synthase (EC 4.2.1.20). Genes: trpA (FD03_GL001762, A0A0R1KD21), trpB (FD03_GL001761, A0A0R1KHB9)
  (1S,2R)-1-C-(indol-3-yl)glycerol 3-phosphate + L-serine = D-glyceraldehyde 3-phosphate + L-tryptophan + H2O [RHEA:10532]
